# Two-component system - Pseudolactococcus raffinolactis
KEGG pathway lrn02020
Organism: Pseudolactococcus raffinolactis (Prokaryotes > Bacteria > Bacilli > Pseudolactococcus)
The steps and any description are KEGG's general ones. This genome's genes are matched to them by orthology.
Class: Environmental Information Processing > Signal transduction

Two-component signal transduction systems enable bacteria to sense, respond, and adapt to changes in their environment or in their intracellular state. Each two-component system consists of a sensor protein-histidine kinase (HK) and a response regulator (RR). In the prototypical two-component pathway, the sensor HK phosphorylates its own conserved His residue in response to a signal(s) in the environment. Subsequently, the phosphoryl group of HK is transferred onto a specific Asp residue on the RR. The activated RR can then effect changes in cellular physiology, often by regulating gene expression. Two-component pathways thus often enable cells to sense and respond to stimuli by inducing changes in transcription.

## Interactions and regulation (reference wiring, genes placed by orthology)
Bacitracin/Ramoplanin A2/Vancomycin is linked to CMV25_00860 [liaS] (relation type not given).
CMV25_00860 [liaS] activates CMV25_00855 [liaR] by phosphorylation.
CMV25_00855 [liaR] induces expression of CMV25_00860 [liaS] and CMV25_00855 [liaR].
CMV25_02635 [vicK] activates CMV25_02630 [vicR] by phosphorylation.
Bacitracin is linked to the complex of CMV25_10030 [braE] + CMV25_10025 [braD] (relation type not given).
CMV25_09125 [ciaH] inhibits CMV25_09120 [ciaR].
CMV25_09120 [ciaR] induces expression of CMV25_09120 [ciaR] and CMV25_09125 [ciaH].
CMV25_06825 [arlS] activates CMV25_06820 [arlR] by phosphorylation.
CMV25_10030 [braE] activates CMV25_10040 [braS].
CMV25_10040 [braS] activates CMV25_10035 [braR] by phosphorylation.
CMV25_10035 [braR] induces expression of CMV25_10025 [braD] and CMV25_10030 [braE].

## Genes
CMV25_00720: phosphate-binding protein [K02040]
CMV25_00725: phosphate ABC transporter substrate-binding protein [K02040]
CMV25_05805: serine protease [K04771; EC 3.4.21.107]
CMV25_02635: cell wall metabolism sensor histidine kinase VicK [K07652; EC 2.7.13.3]
CMV25_02630: DNA-binding response regulator [K07668]
dnaA (CMV25_05085): chromosomal replication initiator protein DnaA [K02313]
CMV25_10030: ABC transporter permease [K19084]
CMV25_10025: ABC transporter ATP-binding protein [K19083]
CMV25_10040: histidine kinase [K19081; EC 2.7.13.3]
CMV25_10035: DNA-binding response regulator [K19082]
dltA (CMV25_10560): D-alanine--poly(phosphoribitol) ligase subunit 1 [K03367; EC 6.1.1.13]
dltB (CMV25_10565): D-alanyl-lipoteichoic acid biosynthesis protein DltB [K03739]
dltC (CMV25_10570): D-alanine--poly(phosphoribitol) ligase subunit 2 [K14188; EC 6.1.1.13]
dltD (CMV25_10575): D-alanyl-lipoteichoic acid biosynthesis protein DltD [K03740]
CMV25_07445: hypothetical protein [K14205; EC 2.3.2.3]
CMV25_09125: sensor histidine kinase [K14982; EC 2.7.13.3]
CMV25_09120: DNA-binding response regulator [K14983]
CMV25_01560: D-alanyl-D-alanine carboxypeptidase [K07260; EC 3.4.17.14]
CMV25_04970: vancomycin resistance protein [K18346]
CMV25_06825: two-component sensor histidine kinase [K18940; EC 2.7.13.3]
CMV25_06820: DNA-binding response regulator [K18941]
CMV25_01400: citrate:sodium symporter [K11616]
CMV25_05235: hypothetical protein [K12296]
CMV25_05155: serine hydrolase [K01467; EC 3.5.2.6]
CMV25_00860: sensor histidine kinase [K11617; EC 2.7.13.3]
CMV25_00855: DNA-binding response regulator [K11618]
CMV25_06835: DUF3240 domain-containing protein [K04751]
CMV25_03640: glutamine synthetase type III [K01915; EC 6.3.1.2]
glnA (CMV25_03645): type I glutamate--ammonia ligase [K01915; EC 6.3.1.2]
rpoN (CMV25_04540): RNA polymerase sigma-54 factor [K03092]
CMV25_02265: hypothetical protein [K07720]
